Organism: Vitis vinifera
Source: GrapeCyc enzyme list, placed on PMN pathways by enzyme name (computationally predicted pathway/genome database)

Reaction steps:
1. β-D-fructofuranose 6-phosphate <=> D-mannopyranose 6-phosphate (EC 5.3.1.8)
   enzyme: mannose-6-phosphate isomerase, encoded by Vitvi01g04074, Vitvi01g04075, Vitvi14g01178
2. D-mannopyranose 6-phosphate => α-D-mannose 1-phosphate (EC 5.4.2.8)
   enzyme: phosphomannomutase, encoded by Vitvi15g01178, Vitvi13g00613, Vitvi01g00442
3. H+ + α-D-mannose 1-phosphate + GTP => GDP-α-D-mannose + diphosphate (EC 2.7.7.13)
   enzyme: mannose-1-phosphate guanylyltransferase, encoded by Vitvi14g01873, Vitvi08g04005, Vitvi13g00352, Vitvi17g00738
4. GDP-α-D-mannose <=> GDP-β-L-galactose (EC 5.1.3.18)
   no enzyme is linked to this step in the database
5. GDP-β-L-galactose + phosphate => H+ + GDP + β-L-galactose 1-phosphate (EC 2.7.7.69)
   enzyme: GDP-L-galactose phosphorylase, encoded by Vitvi10g00947, Vitvi19g00549, Vitvi14g04379
6. β-L-galactose 1-phosphate + H2O => L-galactopyranose + phosphate (EC 3.1.3.93)
   enzyme: L-galactose 1-phosphate phosphatase, encoded by Vitvi10g00285, Vitvi03g00287
7. L-galactopyranose + NAD+ => H+ + L-galactono-1,4-lactone + NADH (EC 1.1.1.316)
   enzyme: L-galactose dehydrogenase, encoded by Vitvi03g00792
8. 2 oxidized c-type cytochrome + L-galactono-1,4-lactone => L-ascorbate + 2 reduced c-type cytochrome + 3 H+ (EC 1.3.2.3)
   no enzyme is linked to this step in the database

Genes (16): Vitvi01g04074, Vitvi01g04075, Vitvi14g01178, Vitvi15g01178, Vitvi13g00613, Vitvi01g00442, Vitvi14g01873, Vitvi08g04005, Vitvi13g00352, Vitvi17g00738, Vitvi10g00947, Vitvi19g00549, Vitvi14g04379, Vitvi10g00285, Vitvi03g00287, Vitvi03g00792

This is the pathway L-ascorbate biosynthesis I (L-galactose pathway)

Identifier: PWY-882
Synonyms: vitamin C biosynthesis; ascorbic acid biosynthesis; L-ascorbic acid biosynthesis I; Smirnoff-Wheeler pathway
Pathway class: Ascorbate Biosynthesis
Evidence in the reference record: computational

Summary (from the reference record of this pathway):
Ascorbate (vitamin C) is an important antioxidant and an enzyme cofactor. Higher plants and higher animals (but not humans) can synthesize ascorbate. Plants provide the major dietary vitamin C source for humans. The plant ascorbate biosynthesis pathways have only been recently proposed. They differ from what was found in mammals. About the different routes of ascorbate biosynthesis in plants: The existence of alternative routes in plants and the contribution of each route to ascorbate biosynthesis in vivo have been under debate. Wheeler et al originally proposed a so called linear L-galactose pathway (depicted here) that will require PMI (phosphomannose isomerase), PMM (phosphomannomutase) and VTC1 (GDP-D-mannose pyrophosphorylase) among the others [PMID 9620799]. The failure of detecting PMI activity in many plants in the past has prompted the search for alternative routes and the subsequent proposal of the L-gulose pathway (see L-ascorbate biosynthesis II (plants, L-gulose pathway)) [PMID 12954627], VTC2 cycle (see VTC2 cycle) [PMID 17485667], and extended VTC2 cycle (see extended VTC2 cycle) [PMID 17950389]. However, the recent detection of PMI activity in Arabidopsis, the lower ascorbate contents observed in a PMI silencing line of tobacco, and conversely the higher ascorbate contents obtained in a PMI over-expressing line, and the lower ascorbate levels in the Arabidopsis VTC1 mutants all argue in favor of the linear L-galactose pathway (reviewed in [PMID 18824398]). Another controversial is on VTC2/VTC5. Two activities of VTC2 have been reported, GDP-L-galactose phosphorylase and GDP-L-galactose: hexose-1-P guanylyltransferase. One study suggested the major activity of VTC2 being the guanylyltransferase activity [PMID 17485667], whereas another study suggested phosphorylase being the major activity of VTC2 [PMID 17462988]. The guanylyltransferase activity is critical for the VTC2 cycle and the extended VTC2 cycle. Nonetheless, both activities lead to the formation of L-galactose-1-P, an intermediate in the L-galactose pathway. Arabidopsis double mutants of VTC2/VTC5 are seedling lethal, which can be rescued by supplementation with L-galactose [PMID 17877701]. It demonstrates that the L-galactose pathway is a critical source of ascorbate, at least in Arabidopsis. The extended VTC2 cycle, includes an extra yet unidentified enzyme in comparison with the VTC2 cycle. The putative GDP-D-mannose 2"-epimerase catalyzes the reversible conversion of GDP-D-glucose to GDP-D-mannose. GDP-D-glucose, that can be formed by VTC2, strongly inhibits the GDP-D-mannose 3",5"-epimerase, another enzyme in the VTC2 cycle. Thus, the conversion of the "toxic" GDP-D-glucose by the extended VTC2 cycle puts the pathway in favor over the original VTC2 cycle (reviewed in [PMID 17950389]). In addition, the extended VTC2 cycle can make direct use of D-glucose-1-P which is derived from photosynthesis. The intermediate GDP-sugars in ascorbate biosynthesis are also substrates for cell wall polysaccharides and protein glycosylation. Regulation of ascorbate biosynthesis: Ascorabte biosynthesis is regulated at multiple levels (reviewed in [PMID 18824398]). Jasmonates, which have been shown to increase ascorbate levels in Arabidopsis, were found to induce expression of several genes in the ascorbate biosynthesis pathway, including VTC1, GME (GDP-D-mannose 3",5"-epimerase), and VTC2/VTC5. In addition, VTC2/VTC5, VTC4 (L-galactose-1-P phosphatase), and L-galactono-1,4-lactone dehydrogenase which catalyzes the last step of the L-galactose pathway, were shown regulated by light. The enzyme activity of GME was found under feedback inhibition. Feedback inhibition of VTC2, not at the enzyme activity level, were indicated at the transcriptional level. Experiments with Arabidopsis cell suspension culture indicate that the rate limiting step in ascorbate biosynthesis occurs between D-mannose and L-galactose [PMID 10517845, 16413588]. GME possibly catalyzes the rate limiting step in this pathway [PMID 16413588].
